FAD biosynthesis in Pantoea alhagi

Class: Cofactor biosynthesis. Proteins placed by automatic annotation (unreviewed entries).

Sub-pathway: FAD from FMN
Step 1 of 1: FAD synthase (EC 2.7.7.2); riboflavin kinase (EC 2.7.1.26). Genes: B1H58_03760 (A0A1W6B2B0)
  FMN + ATP + H(+) = FAD + diphosphate [RHEA:17237]
  riboflavin + ATP = FMN + ADP + H(+) [RHEA:14357]
